Pathway: Mitophagy - animal - Colossoma macropomum (tambaqui)
KEGG pathway cmao04137
Organism: Colossoma macropomum (tambaqui) (Eukaryotes > Animals > Fishes > Characiformes)
The steps and any description are KEGG's general ones. This genome's genes are matched to them by orthology.
Class: Cellular Processes > Transport and catabolism

[Interactions and regulation (reference wiring, genes placed by orthology)]
amfra activates the complex of uba52 group (uba52, rps27a, ubb, ubc) + mfn1a group (mfn1a, mfn1b, mfn2, rhot1a, rhot1b, rhot2, fkbp16, fkbp8, tomm70) by ubiquitination.
smurf1/smurf2/118807936 [SMURF] activates the complex of uba52 group + mfn1a group by ubiquitination.
traf2b/traf2a activates the complex of uba52 group + mfn1a group by ubiquitination.
ambra1b/ambra1a activates pink1 and huwe1.
pink1 activates bcl2l1 by phosphorylation.
bcl2l1 inhibits pgam5.
pgam5 inhibits fundc1/118808104 [FUNDC1] by dephosphorylation.
fundc1/118808104 [FUNDC1] binds gabarapl2 group (gabarapl2, gabarapb, map1lc3a, map1lc3b, map1lc3cl, map1lc3c, 118814956 [GABARAP], zgc:92606).
huwe1 activates the complex of uba52 group + mfn1a group by ubiquitination.
The complex of pink1 + tomm40l/tomm40/si:dkey-71l1.1 + tomm70 + tomm20a/tomm20b + tomm7 activates siah1, arih1/arih1l and becn1.
The complex of pink1 + tomm40l/tomm40/si:dkey-71l1.1 + tomm70 + tomm20a/tomm20b + tomm7 activates prkn by phosphorylation.
arih1/arih1l activates the complex of uba52 group + mfn1a group by ubiquitination.
siah1 activates the complex of uba52 group + mfn1a group by ubiquitination.
prkn activates the complex of uba52 group + mfn1a group by ubiquitination.
prkn inhibits mfn2.
mfn2 binds opa1.
mul2/mul1/mul3 activates the complex of uba52 group + mfn1a group by ubiquitination.
tbk1 activates sqstm1, calcoco2 and optn by phosphorylation.
calcoco2 binds gabarapl2 group.
sqstm1 binds gabarapl2 group.
optn binds gabarapl2 group.
usp8 activates prkn.
118812395 [USP15] inhibits mfn1a group.
mfn1a group binds tax1bp1a/tax1bp1b, sqstm1, calcoco2, optn and nbr1a/nbr1b.
tax1bp1a/tax1bp1b binds gabarapl2 group.
nbr1a/nbr1b binds gabarapl2 group.
usp30 inhibits mfn1a group.
csnk2a4 group (csnk2a4, csnk2a2b, csnk2a1, csnk2a2a, csnk2b, zgc:86598) inhibits fundc1/118808104 [FUNDC1] by phosphorylation.
src/118799272 [SRC] inhibits fundc1/118808104 [FUNDC1] by phosphorylation.
ulk1a/ulk1b activates fundc1/118808104 [FUNDC1], bnip3 and bnip3la/bnip3lb by phosphorylation.
bnip3la/bnip3lb binds gabarapl2 group.
bnip3 binds gabarapl2 group.
eif2ak3 activates eif2s1b/118823923 [EIF2S1] by phosphorylation.
eif2s1b/118823923 [EIF2S1] activates atf4a.
atf4a induces expression of prkn.
hrasa group (hrasa, hrasb, kras, nras, mras, rras, rras2, zgc:55558, si:ch73-116o1.2) indirectly activates hif1al/hif1aa/hif1ab.
hif1al/hif1aa/hif1ab induces expression of bnip3 and bnip3la/bnip3lb.
mapk8b group (mapk8b, mapk8a, mapk10, mapk9) activates june/jun by phosphorylation.
e2f1 induces expression of bnip3.
rela represses expression of bnip3.
bcl2l13 binds gabarapl2 group.
fkbp16/fkbp8 binds gabarapl2 group.
mul2/mul1/mul3 binds gabarapl2 group.
samm50/samm50l binds gabarapl2 group.
phb2a/phb2b binds gabarapl2 group.
nlrx1 binds gabarapl2 group.
mtx1b group (mtx1b, mtx2, mtx1a, mtx3) binds gabarapl2 group.
foxo3b/foxo3a activates cited2.
cited2 represses expression of bnip3la/bnip3lb.
sp1 induces expression of bnip3la/bnip3lb.
tp53/118826251 [TP53] induces expression of bnip3la/bnip3lb.
rabgef1l/rabgef1/118826888 [RABGEF1] activates rab5ab group (rab5ab, rab5aa, rab5b, rab5c, 118809135 [RAB5C]).
The complex of mon1bb/mon1a/mon1ba + ccz1 activates rab7a group (rab7a, rab7b, si:dkey-13a21.4, 118808318 [RAB7A]).
prkn indirectly activates mitfa/mitfb, tfeb and tfe3b/tfe3a.
fis1/118814953 [FIS1] activates tbc1d15/tbc1d17/si:dkey-238d18.4.
tbc1d15/tbc1d17/si:dkey-238d18.4 activates rab7a group.

[Genes]
hrasa (118811525): HRas proto-oncogene, GTPase a [K02833]
hrasb (118817540): HRas proto-oncogene, GTPase b isoform X1 [K02833]
uba52 (118796927): ubiquitin-60S ribosomal protein L40 [K02927]
rps27a (118816639): ubiquitin-40S ribosomal protein S27a [K02977]
csnk2a4 (118799454): casein kinase II subunit alpha [K03097; EC 2.7.11.1]
zgc:86598 (118805825): STKc_CK2_alpha domain-containing protein [K03097; EC 2.7.11.1]
csnk2a2b (118806594): casein kinase II subunit alpha' isoform X1 [K03097; EC 2.7.11.1]
csnk2a1 (118817071): casein kinase II subunit alpha [K03097; EC 2.7.11.1]
csnk2a2a (118819203): casein kinase 2, alpha prime polypeptide a [K03097; EC 2.7.11.1]
csnk2b (118805396): casein kinase II subunit beta [K03115]
traf2b (118814555): TNF receptor-associated factor 2 isoform X1 [K03173; EC 2.3.2.27]
traf2a (118827146): TNF receptor-associated factor 2 isoform X1 [K03173; EC 2.3.2.27]
eif2s1b (118815824): eukaryotic translation initiation factor 2 subunit 1b [K03237]
118823923: translation initiation factor 2 subunit 1 [K03237]
atf4a (118807890): cyclic AMP-dependent transcription factor ATF-4 [K04374]
mapk8b (118809785): mitogen-activated protein kinase 8 isoform X1 [K04440; EC 2.7.11.24]
mapk8a (118810413): mitogen-activated protein kinase 8 isoform X1 [K04440; EC 2.7.11.24]
mapk10 (118820022): mitogen-activated protein kinase 10 isoform X1 [K04440; EC 2.7.11.24]
mapk9 (118820354): mitogen-activated protein kinase 9 isoform X1 [K04440; EC 2.7.11.24]
june (118814879): junE proto-oncogene, AP-1 transcription factor subunit [K04448]
jun (118815433): transcription factor AP-1 [K04448]
tp53 (118814925): cellular tumor antigen p53 isoform X1 [K04451]
118826251: cellular tumor antigen p53-like [K04451]
siah1 (118818137): E3 ubiquitin-protein ligase Siah1 isoform X1 [K04506; EC 2.3.2.27]
prkn (118810201): E3 ubiquitin-protein ligase parkin [K04556; EC 2.3.2.31]
bcl2l1 (118822077): bcl-2-like protein 1 [K04570]
smurf1 (118805716): E3 ubiquitin-protein ligase SMURF1 isoform X1 [K04678; EC 2.3.2.26]
118807936: E3 ubiquitin-protein ligase SMURF2-like isoform X1 [K04678; EC 2.3.2.26]
smurf2 (118821128): E3 ubiquitin-protein ligase SMURF2 [K04678; EC 2.3.2.26]
sp1 (118799824): transcription factor Sp1 isoform X1 [K04684]
rela (118816672): transcription factor p65 [K04735]
tbk1 (118812267): serine/threonine-protein kinase TBK1 isoform X1 [K05410; EC 2.7.11.10]
pink1 (118822289): LOW QUALITY PROTEIN: serine/threonine-protein kinase PINK1, mitochondrial [K05688; EC 2.7.11.1]
118799272: proto-oncogene tyrosine-protein kinase Src-like isoform X1 [K05704; EC 2.7.10.2]
src (118822154): proto-oncogene tyrosine-protein kinase Src [K05704; EC 2.7.10.2]
mfn2 (118813604): LOW QUALITY PROTEIN: mitofusin-2 [K06030; EC 3.6.5.-]
samm50 (118806737): sorting and assembly machinery component 50 homolog A [K07277]
samm50l (118812561): sorting and assembly machinery component 50 homolog B [K07277]
kras (118811569): GTPase KRas isoform X1 [K07827]
zgc:55558 (118821270): GTPase HRas [K07827]
nras (118813822): GTPase NRas [K07828]
rras (118800505): ras-related protein R-Ras [K07830]
rras2 (118818761): ras-related protein R-Ras2 [K07830]
mras (118800919): ras-related protein M-Ras [K07831]
si:ch73-116o1.2 (118808692): ras-related protein M-Ras isoform X1 [K07831]
rhot1a (118805683): mitochondrial Rho GTPase 1-A isoform X1 [K07870; EC 3.6.5.-]
rhot1b (118808610): mitochondrial Rho GTPase 1b isoform X1 [K07870; EC 3.6.5.-]
rhot2 (118822197): mitochondrial Rho GTPase 2 [K07871; EC 3.6.5.-]
rab5ab (118798713): RAB5A, member RAS oncogene family, b [K07887]
rab5aa (118805874): RAB5A, member RAS oncogene family, a [K07887]
rab5b (118808914): ras-related protein Rab-5B [K07888]
118809135: ras-related protein Rab-5C [K07889]
rab5c (118820917): ras-related protein Rab-5C [K07889]
si:dkey-13a21.4 (118799275): LOW QUALITY PROTEIN: ras-related protein rab7 [K07897; EC 3.6.5.2]
rab7a (118799278): ras-related protein Rab-7a [K07897; EC 3.6.5.2]
118808318: Ras-related protein Rab-7A [K07897; EC 3.6.5.2]
rab7b (118813278): ras-related protein Rab-7b [K07897; EC 3.6.5.2]
hif1al (118801580): hypoxia inducible factor 1 subunit alpha, like [K08268]
hif1aa (118811026): hypoxia inducible factor 1 subunit alpha a [K08268]
hif1ab (118815526): hypoxia inducible factor 1 subunit alpha b [K08268]
becn1 (118809639): beclin-1 [K08334]
gabarapl2 (118806558): gamma-aminobutyric acid receptor-associated protein-like 2 [K08341]
118814956: gamma-aminobutyric acid receptor-associated protein [K08341]
zgc:92606 (118824886): gamma-aminobutyric acid receptor-associated protein-like 1 [K08341]
gabarapb (118826752): GABA(A) receptor-associated protein b [K08341]
ubb (118814785): polyubiquitin-B [K08770]
ubc (118824328): ubiquitin B/C [K08770]
eif2ak3 (118810293): eukaryotic translation initiation factor 2-alpha kinase 3 [K08860; EC 2.7.11.1]
tfe3b (118799328): transcription factor E3 [K09105]
tfe3a (118813889): transcription factor E3 [K09105]
foxo3b (118815901): forkhead box protein O3B [K09408]
foxo3a (118823431): forkhead box protein O3a [K09408]
mitfa (118807605): microphthalmia-associated transcription factor [K09455]
mitfb (118822576): microphthalmia-associated transcription factor [K09455]
fkbp16 (118801399): FK506-binding protein 8 [K09574; EC 5.2.1.8]
fkbp8 (118819388): FK506-binding protein 8 [K09574; EC 5.2.1.8]
map1lc3a (118799875): microtubule-associated proteins 1A/1B light chain 3A [K10435]
map1lc3b (118806541): microtubule-associated proteins 1A/1B light chain 3B [K10435]
map1lc3cl (118806824): microtubule-associated proteins 1A/1B light chain 3C [K10435]
map1lc3c (118819018): microtubule-associated proteins 1A/1B light chain 3C [K10435]
huwe1 (118822705): E3 ubiquitin-protein ligase HUWE1 isoform X1 [K10592; EC 2.3.2.26]
amfra (118811621): E3 ubiquitin-protein ligase AMFR [K10636; EC 2.3.2.36]
tomm40l (118806052): mitochondrial import receptor subunit TOM40B [K11518]
si:dkey-71l1.1 (118814973): mitochondrial import receptor subunit TOM40B [K11518]
tomm40 (118823166): mitochondrial import receptor subunit TOM40 homolog [K11518]
usp8 (118803975): ubiquitin carboxyl-terminal hydrolase 8 [K11839; EC 3.4.19.12]
usp30 (118827777): ubiquitin carboxyl-terminal hydrolase 30 [K11851; EC 3.4.19.12]
arih1 (118817815): ariadne-1 [K11968; EC 2.3.2.31]
arih1l (118818777): ariadne-1 [K11968; EC 2.3.2.31]
nlrx1 (118800835): NLR family member X1 isoform X1 [K12653]
vcp (118827618): transitional endoplasmic reticulum ATPase [K13525]
sqstm1 (118807315): sequestosome-1 isoform X1 [K14381]
bnip3 (118809090): BCL2/adenovirus E1B 19 kDa protein-interacting protein 3 [K15464]
bnip3la (118813460): BCL2 interacting protein 3 like a [K15465]
bnip3lb (118824345): BCL2 interacting protein 3 like b [K15465]
bcl2l13 (118817732): Bcl-2-like protein 13 [K15485]
tfeb (118799252): transcription factor EB isoform X1 [K15590]
pgam5 (118827118): serine/threonine-protein phosphatase PGAM5 [K15637; EC 3.1.3.16]
mul2 (118797008): E3 ubiquitin-protein ligase MUL1 [K15688; EC 2.3.2.27]
mul1 (118822702): E3 ubiquitin-protein ligase MUL1 [K15688; EC 2.3.2.27]
mul3 (118825782): E3 ubiquitin-protein ligase MUL1 [K15688; EC 2.3.2.27]
opa1 (118808203): dynamin-like 120 kDa protein, mitochondrial [K17079; EC 3.6.5.5]
phb2a (118797110): prohibitin-2a [K17081]
phb2b (118807999): prohibitin-2b isoform X1 [K17081]
e2f1 (118822798): transcription factor E2F1 [K17454]
tomm70 (118808021): mitochondrial import receptor subunit TOM70 isoform X1 [K17768]
tomm20a (118810732): translocase of outer mitochondrial membrane 20 [K17770]
tomm20b (118818788): mitochondrial import receptor subunit TOM20 homolog B [K17770]
tomm7 (118806160): mitochondrial import receptor subunit TOM7 homolog [K17771]
mtx1b (118805250): metaxin-1b [K17776]
mtx2 (118807815): metaxin-2 [K17776]
mtx1a (118816776): metaxin-1a [K17776]
mtx3 (118827521): metaxin-3 isoform X1 [K17776]
atg9a (118807805): autophagy-related protein 9A [K17907]
atg9b (118822660): autophagy-related protein 9B [K17907]
118814953: mitochondrial fission 1 protein-like [K17969]
fis1 (118826208): mitochondrial fission 1 protein [K17969]
ambra1b (118811891): LOW QUALITY PROTEIN: activating molecule in BECN1-regulated autophagy protein 1b [K17985]
ambra1a (118817358): activating molecule in BECN1-regulated autophagy protein 1a isoform X1 [K17985]
118808104: FUN14 domain-containing protein 1 isoform X1 [K17986]
fundc1 (118817334): FUN14 domain-containing protein 1 [K17986]
nbr1a (118809466): NBR1 autophagy cargo receptor a [K17987]
nbr1b (118821342): next to BRCA1 gene 1 protein isoform X1 [K17987]
tbc1d17 (118821563): TBC1 domain family member 17 [K19945]
optn (118812571): optineurin [K19946]
rabgef1l (118796890): Rab5 GDP/GTP exchange factor [K20131]
rabgef1 (118824468): Rab5 GDP/GTP exchange factor [K20131]
118826888: Rab5 GDP/GTP exchange factor [K20131]
si:dkey-238d18.4 (118803723): TBC1 domain family member 15 [K20168]
tbc1d15 (118817933): TBC1 domain family member 15 [K20168]
mon1bb (118799665): vacuolar fusion protein MON1 [K20195]
mon1a (118799783): vacuolar fusion protein MON1 [K20195]
mon1ba (118812966): vacuolar fusion protein MON1 [K20195]
118812395: ubiquitin carboxyl-terminal hydrolase 15 [K21343; EC 3.4.19.12]
tax1bp1a (118805840): tax1-binding protein 1 homolog A [K21347]
tax1bp1b (118816554): tax1-binding protein 1 homolog B isoform X1 [K21347]
calcoco2 (118809479): calcium-binding and coiled-coil domain-containing protein 2 [K21348]
mfn1a (118797087): mitofusin-1 [K21356; EC 3.6.5.-]
mfn1b (118818779): mitofusin-1b isoform X1 [K21356; EC 3.6.5.-]
ulk1a (118813117): serine/threonine-protein kinase ULK1a [K21357; EC 2.7.11.1]
ulk1b (118820416): serine/threonine-protein kinase ULK1 isoform X1 [K21357; EC 2.7.11.1]
cited2 (118815240): Cbp/p300-interacting transactivator 2 [K21361]
ccz1 (118809586): vacuolar fusion protein CCZ1, animal type [K27045]
